Farnesoid X receptor pathway
Danio rerio pathway, WikiPathways WP2879
This pathway was inferred from Homo sapiens pathway WP2879.gpml (WP2879_r141698) with a 92.0% conversion rate.
Classified as: bile acid signaling pathway

The farnesoid X receptor (FXR, a.k.a. NR1H4) is a nuclear receptor that responds to levels of bile acids present in the body and regulates many processes related to bile acids synthesis and transport. 

Proteins on this pathway have targeted assays available via the CPTAC Assay Portal.

How the pathway is wired:
- FXR ligand leads to nr1h4
- nr1h4 leads to nr1h4:Ligand complex
- nr1h4:Ligand complex leads to nr1h4:rxrab:Ligand complex (with rxrab [nucleus])
- nr1h4:rxrab:Ligand complex leads to FXRE (nr1h4:rxrab:Ligand complex)
- nr0b2b [nucleus] inhibits (cyp7a1, cyp8b3 (cyp8b1.3))

Also drawn, without a connecting line: cyp3c1 [nucleus]; fgf19 [nucleus]; sult2st3 [nucleus]; ugt5a1 [nucleus]; irs2b [nucleus]; fkbp5 [nucleus]; IP6K3 [nucleus]; ppargc1a [nucleus]; abcb4 [nucleus]; nr0b2b [nucleus]; abcb11b [nucleus]; zgc:158482 [nucleus]; slc10a1 [nucleus]; BAAT [nucleus]; slco2b1 [nucleus]

Members (17): nr1h4, rxrab, ugt5a1, sult2st3, zgc:158482, slc10a1, cyp7a1, nr0b2b, fgf19, irs2b, abcb11b, cyp3c1, fkbp5, abcb4, ppargc1a, slco2b1, cyp8b1.3

Compounds: FXR ligand (CHEBI:48705), Ligand (CHEBI:48705)

Diagram labels: TATA box; FXR target genes; Bile acid neosynthesis; Bile acid detoxification; Other; Bile acid & xenobiotics transport; Bile acid conjugation
Notes on components:
- nr1h4: nuclear receptor subfamily 1, group H, member 4
- rxrab: retinoid X receptor, alpha
- ugt5a1: UDP glucuronosyltransferase 2 family, polypeptide B4
- sult2st3: sulfotransferase family, cytosolic, 2A, dehydroepiandrosterone (DHEA)-preferring, member 1
- zgc:158482: solute carrier family 27 (fatty acid transporter), member 5
- slc10a1: solute carrier family 10 (sodium/bile acid cotransporter), member 1
- cyp7a1: cytochrome P450, family 7, subfamily A, polypeptide 1
- nr0b2b: nuclear receptor subfamily 0, group B, member 2
- fgf19: fibroblast growth factor 19
- irs2b: insulin receptor substrate 2
- abcb11b: ATP-binding cassette, sub-family B (MDR/TAP), member 11
- BAAT: bile acid CoA:amino acid N-acyltransferase
- cyp3c1: cytochrome P450, family 3, subfamily A, polypeptide 4
- fkbp5: FK506 binding protein 5
- IP6K3: inositol hexakisphosphate kinase 3
- abcb4: ATP-binding cassette, sub-family B (MDR/TAP), member 4
- ppargc1a: peroxisome proliferator-activated receptor gamma, coactivator 1 alpha
- slco2b1: solute carrier organic anion transporter family, member 2B1
- cyp8b3 (cyp8b1.3): cytochrome P450, family 8, subfamily B, polypeptide 1
Literature for components:
- nr1h4: PMID 20399894
- cyp7a1: PMID 15581595
- nr0b2b: PMID 15581595
- fgf19: PMID 15581595
- cyp3c1: PMID 15581595
- ppargc1a: PMID 15581595
References:
- Drocourt L et al. (2002) Expression of CYP3A4, CYP2B6, and CYP2C9 is regulated by the vitamin D receptor pathway in primary human hepatocytes. J Biol Chem. PMID 11991950
- Maglich JM et al. (2003) Identification of a novel human constitutive androstane receptor (CAR) agonist and its use in the identification of CAR target genes. J Biol Chem. PMID 12611900
- Mandard S et al. (2004) Peroxisome proliferator-activated receptor alpha target genes. Cell Mol Life Sci. PMID 14999402
- Cai Y et al. (2002) The role of hepatocyte RXR alpha in xenobiotic-sensing nuclear receptor-mediated pathways. Eur J Pharm Sci. PMID 11803135
- Handschin C et al. . PMID 15581595
- . PMID 12573484
- Rochette-Egly C et al. (2009) Dynamic and combinatorial control of gene expression by nuclear retinoic acid receptors (RARs). Nucl Recept Signal. PMID 19471584
- . PMID 15340055
- Handschin C et al. (2005) Regulatory network of lipid-sensing nuclear receptors: roles for CAR, PXR, LXR, and FXR. Arch Biochem Biophys. PMID 15581595
- Gadaleta RM et al. (2010) Bile acids and their nuclear receptor FXR: Relevance for hepatobiliary and gastrointestinal disease. Biochim Biophys Acta. PMID 20399894
- Weiss C et al. (2008) TCDD deregulates contact inhibition in rat liver oval cells via Ah receptor, JunD and cyclin A. Oncogene. PMID 17952121
- Tachibana K et al. . PMID 16197558
- Echchgadda I et al. (2007) The xenobiotic-sensing nuclear receptors pregnane X receptor, constitutive androstane receptor, and orphan nuclear receptor hepatocyte nuclear factor 4alpha in the regulation of human steroid-/bile acid-sulfotransferase. Mol Endocrinol. PMID 17595319
- Han S et al. (2009) Mechanism of vitamin D receptor inhibition of cholesterol 7alpha-hydroxylase gene transcription in human hepatocytes. Drug Metab Dispos. PMID 19106115
- Smoak KA et al. (2004) Mechanisms of glucocorticoid receptor signaling during inflammation. Mech Ageing Dev. PMID 15541765
- Rowlands JC et al. (1997) Aryl hydrocarbon receptor-mediated signal transduction. Crit Rev Toxicol. PMID 9099515
- Köhle C et al. (2007) Coordinate regulation of Phase I and II xenobiotic metabolisms by the Ah receptor and Nrf2. Biochem Pharmacol. PMID 17266942
- Bock KW . PMID 21420387
- Weiss C et al. (2005) TCDD induces c-jun expression via a novel Ah (dioxin) receptor-mediated p38-MAPK-dependent pathway. Oncogene. PMID 15897893
- Marchand A et al. (2005) 2,3,7,8-Tetrachlorodibenzo-p-dioxin induces insulin-like growth factor binding protein-1 gene expression and counteracts the negative effect of insulin. Mol Pharmacol. PMID 15496506
- Timsit YE et al. (2007) CAR and PXR: the xenobiotic-sensing receptors. Steroids. PMID 17284330
- Hariparsad N et al. (2009) Identification of pregnane-X receptor target genes and coactivator and corepressor binding to promoter elements in human hepatocytes. Nucleic Acids Res. PMID 19129222
- Li AC et al. . PMID 15489539
- Pavek P et al. (2008) Xenobiotic-induced transcriptional regulation of xenobiotic metabolizing enzymes of the cytochrome P450 superfamily in human extrahepatic tissues. Curr Drug Metab. PMID 18288955
- Gao H et al. (2008) Genome-wide identification of estrogen receptor alpha-binding sites in mouse liver. Mol Endocrinol. PMID 17901129
- Le Vee M et al. (2010) Involvement of aryl hydrocarbon receptor in basal and 2,3,7,8-tetrachlorodibenzo-p-dioxin-induced expression of target genes in primary human hepatocytes. Toxicol In Vitro. PMID 20619336
- Wang JC et al. . PMID 15501915
- Haarmann-Stemmann T et al. (2009) Growth factors, cytokines and their receptors as downstream targets of arylhydrocarbon receptor (AhR) signaling pathways. Biochem Pharmacol. PMID 18848820
- Nilsson S et al. . PMID 21124311
- Fijten RR et al. (2013) Pathways for ligand activated nuclear receptors to unravel the genomic responses induced by hepatotoxicants. Curr Drug Metab. PMID 24261707
- Willson TM et al. (2002) PXR, CAR and drug metabolism. Nat Rev Drug Discov. PMID 12120277
- Hockley SL et al. (2007) AHR- and DNA-damage-mediated gene expression responses induced by benzo(a)pyrene in human cell lines. Chem Res Toxicol. PMID 17944540
- Lindsey S et al. . PMID 21226706
- Maglich JM et al. (2004) The nuclear receptor CAR is a regulator of thyroid hormone metabolism during caloric restriction. J Biol Chem. PMID 15004031
- Xu RX et al. (2004) A structural basis for constitutive activity in the human CAR/RXRalpha heterodimer. Mol Cell. PMID 15610735
- Krogsdam AM et al. (2002) Nuclear receptor corepressor-dependent repression of peroxisome-proliferator-activated receptor delta-mediated transactivation. Biochem J. PMID 11903058
- Sugatani J et al. . PMID 11343253
- Pascussi JM et al. (2003) The expression of CYP2B6, CYP2C9 and CYP3A4 genes: a tangle of networks of nuclear and steroid receptors. Biochim Biophys Acta. PMID 12573484
- Jeon MS et al. (2000) The murine IL-2 promoter contains distal regulatory elements responsive to the Ah receptor, a member of the evolutionarily conserved bHLH-PAS transcription factor family. J Immunol. PMID 11120824
- Hashimoto K et al. . PMID 21908933
- Mimura J et al. (2003) Functional role of AhR in the expression of toxic effects by TCDD. Biochim Biophys Acta. PMID 12573486
- Rodríguez-Sosa M et al. . PMID 16289099
- Vezina CM et al. (2004) Subchronic exposure to TCDD, PeCDF, PCB126, and PCB153: effect on hepatic gene expression. Environ Health Perspect. PMID 15598615